L-lysine biosynthesis via DAP pathway in Vitreoscilla filiformis

Class: Amino-acid biosynthesis. Proteins placed by automatic annotation (unreviewed entries).

Sub-pathway: (S)-tetrahydrodipicolinate from L-aspartate
Step 1 of 4: aspartate kinase (EC 2.7.2.4). Genes: VITFI_CDS2193 (A0A221KG23)
  L-aspartate + ATP = 4-phospho-L-aspartate + ADP [RHEA:23776]
Step 2 of 4: aspartate-semialdehyde dehydrogenase (EC 1.2.1.11). Genes: VITFI_CDS2936 (A0A221KIQ8)
  L-aspartate 4-semialdehyde + phosphate + NADP(+) = 4-phospho-L-aspartate + NADPH + H(+) [RHEA:24284]
Step 3 of 4: 4-hydroxy-tetrahydrodipicolinate synthase (EC 4.3.3.7). Genes: dapA (VITFI_CDS2890, A0A221KIJ7)
  L-aspartate 4-semialdehyde + pyruvate = (2S,4S)-4-hydroxy-2,3,4,5-tetrahydrodipicolinate + H2O + H(+) [RHEA:34171]
Step 4 of 4: 4-hydroxy-tetrahydrodipicolinate reductase (EC 1.17.1.8). Genes: dapB (VITFI_CDS1430, A0A221KDV9)
  (S)-2,3,4,5-tetrahydrodipicolinate + NAD(+) + H2O = (2S,4S)-4-hydroxy-2,3,4,5-tetrahydrodipicolinate + NADH + H(+) [RHEA:35323]
  (S)-2,3,4,5-tetrahydrodipicolinate + NADP(+) + H2O = (2S,4S)-4-hydroxy-2,3,4,5-tetrahydrodipicolinate + NADPH + H(+) [RHEA:35331]

Sub-pathway: LL-2,6-diaminopimelate from (S)-tetrahydrodipicolinate (succinylase route)
Step 1 of 3: 2,3,4,5-tetrahydropyridine-2,6-dicarboxylate N-succinyltransferase (EC 2.3.1.117). Genes: dapD (VITFI_CDS1837, A0A221KF61)
  (S)-2,3,4,5-tetrahydrodipicolinate + succinyl-CoA + H2O = (S)-2-succinylamino-6-oxoheptanedioate + CoA [RHEA:17325]
Step 3 of 3: succinyl-diaminopimelate desuccinylase (EC 3.5.1.18). Genes: dapE (VITFI_CDS1835, A0A221KFP0)
  N-succinyl-(2S,6S)-2,6-diaminopimelate + H2O = (2S,6S)-2,6-diaminopimelate + succinate [RHEA:22608]

Sub-pathway: DL-2,6-diaminopimelate from LL-2,6-diaminopimelate
Step 1 of 1: diaminopimelate epimerase (EC 5.1.1.7). Genes: dapF (VITFI_CDS0830, A0A221KC56)
  (2S,6S)-2,6-diaminopimelate = meso-2,6-diaminopimelate [RHEA:15393]

Sub-pathway: L-lysine from DL-2,6-diaminopimelate
Step 1 of 1: diaminopimelate decarboxylase (EC 4.1.1.20). Genes: lysA (VITFI_CDS2587, A0A221KH41)
  meso-2,6-diaminopimelate + H(+) = L-lysine + CO2 [RHEA:15101]
